Organism: Nesterenkonia sandarakina. Proteins placed by automatic annotation (unreviewed entries).

Member: glucosamine-1-phosphate N-acetyltransferase (EC 2.3.1.157); UDP-N-acetylglucosamine diphosphorylase (EC 2.7.7.23). Genes: glmU (AVL63_07660, A0A0W8IKS7)
  alpha-D-glucosamine 1-phosphate + acetyl-CoA = N-acetyl-alpha-D-glucosamine 1-phosphate + CoA + H(+) [RHEA:13725]
  N-acetyl-alpha-D-glucosamine 1-phosphate + UTP + H(+) = UDP-N-acetyl-alpha-D-glucosamine + diphosphate [RHEA:13509]

Pathway: LPS lipid A biosynthesis (bacterial outer membrane biogenesis) in Nesterenkonia sandarakina.
